# RNA biosynthesis > RNA polymerase III-dependent transcription > TFIIIe transcription factor complex > component RPC31

Organism: Saccharum spontaneum
Source: MapMan bin assignment (PLAZA 5.0)

Genes assigned to this bin (6):
Sspon.02G0003500-1A Sspon.02G0003500-2B Sspon.03G0021810-2B Sspon.03G0021810-3C Sspon.03G0021840-1A Sspon.03G0021840-2C

Identifier: 15.4.5.3
Parent bin: RNA biosynthesis > RNA polymerase III-dependent transcription > TFIIIe transcription factor complex
